One subsystem of AGORA2 Enterobacter lignolyticus SCF1, a genome-scale metabolic model of Enterobacter lignolyticus SCF1, version 2.01: 24 reactions and 18 genes.

- 2-Octaprenyl-3-methyl-6-methoxy-1,4-benzoquinone + Nicotinamide adenine dinucleotide phosphate - reduced + O2 -> Water + Nicotinamide adenine dinucleotide phosphate + 2-Octaprenyl-3-methyl-5-hydroxy-6-methoxy-1,4-benzoquinone in the cytosol. oxidoreductase (EC 1.14.13.-), encoded by 701347.4.3198_16.peg. MetaNetX MNXR60025.
- S-Adenosyl-L-methionine + 2-Octaprenyl-3-methyl-5-hydroxy-6-methoxy-1,4-benzoquinone <-> S-Adenosyl-L-homocysteine + Ubiquinone-8 in the cytosol. 3-demethylubiquinone-9 3-o-methyltransferase (EC 2.1.1.64), encoded by 701347.4.1509_11.peg or 701347.4.1509_11.peg or 701347.4.2913_11.peg or 701347.4.2913_11.peg. MetaNetX MNXR85363.
- 2-Demethylmenaquinone 8 + S-Adenosyl-L-methionine <-> S-Adenosyl-L-homocysteine + proton + Menaquinone 8 in the cytosol. S-adenosylmethione:2-demthylmenaquinone methyltransferase (menaquinone 8), encoded by 701347.4.4281.peg. MetaNetX MNXR68360.
- 2-Demethylmenaquinol 8 + S-Adenosyl-L-methionine -> S-Adenosyl-L-homocysteine + proton + Menaquinol 8 in the cytosol. S-adenosylmethione:2-demthylmenaquinole methyltransferase (menaquinone 8) (EC 2.1.1.163), no gene assigned. MetaNetX MNXR710.
- chorismate -> 4-hydroxybenzoate + Pyruvate in the cytosol. Chorismate pyruvate lyase (EC 4.1.3.40), encoded by 701347.4.4207_1.peg. MetaNetX MNXR1161.
- 4-hydroxybenzoate + all-trans-Octaprenyl diphosphate -> 3-Octaprenyl-4-hydroxybenzoate + Diphosphate in the cytosol. Hydroxybenzoate octaprenyltransferase (EC 2.5.1.39), encoded by 701347.4.4206_4.peg. MetaNetX MNXR55621.
- 3-Octaprenyl-4-hydroxybenzoate + proton -> 2-Octaprenylphenol + Carbon dioxide in the cytosol. Octaprenyl-hydroxybenzoate decarboxylase (EC 4.1.1.-), encoded by 701347.4.4273_6.peg. MetaNetX MNXR3978.
- 2-Octaprenylphenol + proton + Nicotinamide adenine dinucleotide phosphate - reduced + O2 -> 2-Octaprenyl-6-hydroxyphenol + Water + Nicotinamide adenine dinucleotide phosphate in the cytosol. R04987 (EC 1.14.13.-), encoded by 701347.4.867.peg. MetaNetX MNXR15867.
- 2-Octaprenyl-6-hydroxyphenol + S-Adenosyl-L-methionine -> 2-Octaprenyl-6-methoxyphenol + S-Adenosyl-L-homocysteine + proton in the cytosol. 2-octaprenyl-6-hydroxyphenol methylase (EC 2.1.1.222, 2.1.1.64), encoded by 701347.4.1509_11.peg or 701347.4.1509_11.peg or 701347.4.2913_11.peg or 701347.4.2913_11.peg. MetaNetX MNXR3953.
- 2-Octaprenyl-6-methoxyphenol + O2 -> 2-Octaprenyl-6-methoxy-1,4-benzoquinone + Water in the cytosol. 2-octaprenyl-6-methoxyphenol hydroxylase (EC 1.14.13.-), encoded by 701347.4.866.peg. MetaNetX MNXR80794.
- 2-Octaprenyl-6-methoxyphenol + 2 ATP + 3 Water + Nicotinamide adenine dinucleotide -> 2-Octaprenyl-6-methoxy-1,4-benzoquinol + 2 ADP + 3 proton + Nicotinamide adenine dinucleotide - reduced + 2 hydrogenphosphate in the cytosol. 2-octaprenyl-6-methoxyphenol hydroxylase (anaerobic) (EC 1.14.13.-), no gene assigned.
- 2-Octaprenyl-6-methoxy-1,4-benzoquinol + S-Adenosyl-L-methionine -> 2-Octaprenyl-3-methyl-6-methoxy- 1,4-benzoquinol + S-Adenosyl-L-homocysteine + proton in the cytosol. 2-Octaprenyl-6-methoxy-benzoquinol methylase (EC 2.1.1.201), no gene assigned. MetaNetX MNXR69584.
- 2-Octaprenyl-3-methyl-6-methoxy- 1,4-benzoquinol + 2 ATP + 3 Water + Nicotinamide adenine dinucleotide -> 2-Octaprenyl-3-methyl-5-hydroxy-6-methoxy-1,4-benzoquinol + 2 ADP + 3 proton + Nicotinamide adenine dinucleotide - reduced + 2 hydrogenphosphate in the cytosol. 2-Octaprenyl-3-methyl-6-methoxy-1,4-benzoquinol hydroxylase (anaerobic) (EC 1.14.13.-), no gene assigned. MetaNetX MNXR69587.
- 2-Octaprenyl-3-methyl-5-hydroxy-6-methoxy-1,4-benzoquinol + S-Adenosyl-L-methionine -> S-Adenosyl-L-homocysteine + proton + Ubiquinol-8 in the cytosol. 3-Dimethylubiquinonol 3-methyltransferase (EC 2.1.1.64), no gene assigned. MetaNetX MNXR1632.
- 2-Octaprenylphenol + 2 ATP + 3 Water + Nicotinamide adenine dinucleotide -> 2-Octaprenyl-6-hydroxyphenol + 2 ADP + 3 proton + Nicotinamide adenine dinucleotide - reduced + 2 hydrogenphosphate in the cytosol. 2-Octaprenylphenol hydroxylase (anaerobic), no gene assigned. MetaNetX MNXR3981.
- chorismate <-> Isochorismate in the cytosol. isochorismate synthase (EC 5.4.99.6), encoded by 701347.4.1479.peg. MetaNetX MNXR3070.
- 2-Oxoglutarate + proton + Isochorismate -> 2-Succinyl-5-enolpyruvyl-6-hydroxy-3-cyclohexene-1-carboxylate + Carbon dioxide in the cytosol. 2-succinyl-5-enolpyruvyl-6-hydroxy-3-cyclohexene-1-carboxylic-acid synthase (EC 2.2.1.9), encoded by 701347.4.1480.peg. MetaNetX MNXR57284.
- 2-Succinyl-5-enolpyruvyl-6-hydroxy-3-cyclohexene-1-carboxylate -> 2-Succinyl-6-hydroxy-2,4-cyclohexadiene-1-carboxylate + Pyruvate in the cytosol. 2-succinyl-6-hydroxy-2,4-cyclohexadiene-1-carboxylate synthase (EC 4.2.99.20), encoded by 701347.4.1481.peg. MetaNetX MNXR57288.
- 2-Succinyl-6-hydroxy-2,4-cyclohexadiene-1-carboxylate -> Water + o-Succinylbenzoate in the cytosol. O-succinylbenzoate-CoA synthase (EC 4.2.1.-), encoded by 701347.4.1483.peg. MetaNetX MNXR4945.
- ATP + Coenzyme A + o-Succinylbenzoate -> AMP + Diphosphate + O-Succinylbenzoyl-CoA in the cytosol. o-succinylbenzoate-CoA ligase (EC 6.2.1.26), encoded by 701347.4.1484.peg. MetaNetX MNXR4944.
- proton + O-Succinylbenzoyl-CoA -> 1,4-Dihydroxy-2-naphthoyl-CoA + Water in the cytosol. 1,4-dihydroxy-2-naphthoyl-CoA synthase, encoded by ENTCL_RS07285.
- 1,4-Dihydroxy-2-naphthoyl-CoA + Water -> Coenzyme A + 1,4-Dihydroxy-2-naphthoate + proton in the cytosol. 1,4-dihydroxy-2-naphthoyl-CoA hydrolase, encoded by 701347.4.2144.peg.
- 1,4-Dihydroxy-2-naphthoate + all-trans-Octaprenyl diphosphate -> 2-Demethylmenaquinone 8 + Carbon dioxide + proton + Diphosphate in the cytosol. 1,4-dihydroxy-2-naphthoate octaprenyltransferase, encoded by 701347.4.4417.peg.
- O-Succinylbenzoyl-CoA -> Coenzyme A + 1,4-Dihydroxy-2-naphthoate in the cytosol. naphthoate synthase (EC 4.1.3.36), encoded by 701347.4.1482.peg. MetaNetX MNXR3857.

Genes: 701347.4.3198_16.peg, 701347.4.866.peg, 701347.4.4281.peg, 701347.4.4207_1.peg, 701347.4.4417.peg, ENTCL_RS07285, 701347.4.1509_11.peg, 701347.4.2913_11.peg, 701347.4.4206_4.peg, 701347.4.1479.peg, 701347.4.2144.peg, 701347.4.867.peg, 701347.4.1482.peg, 701347.4.4273_6.peg, 701347.4.1480.peg, 701347.4.1481.peg, 701347.4.1484.peg, 701347.4.1483.peg

Subsystem: Ubiquinone and other terpenoid-quinone biosynthesis